Organism: Candidatus Frankia alpina. Proteins placed by automatic annotation (unreviewed entries).

Sub-pathway: adenosylcobalamin from cob(II)yrinate a,c-diamide
Step 2 of 7: corrinoid adenosyltransferase (EC 2.5.1.17). Genes: E7Y31_01195 (A0A4S5EVN2)
  2 cob(II)yrinate a,c diamide + reduced [electron-transfer flavoprotein] + 2 ATP = 2 adenosylcob(III)yrinate a,c-diamide + 2 triphosphate + oxidized [electron-transfer flavoprotein] + 3 H(+) [RHEA:11528]
  2 cob(II)alamin + reduced [electron-transfer flavoprotein] + 2 ATP = 2 adenosylcob(III)alamin + 2 triphosphate + oxidized [electron-transfer flavoprotein] + 3 H(+) [RHEA:28671]
Step 5 of 7: adenosylcobinamide-phosphate guanylyltransferase (EC 2.7.7.62); adenosylcobinamide kinase (EC 2.7.1.156). Genes: E7Y31_22765 (A0A4V3YW50)
  adenosylcob(III)inamide phosphate + GTP + H(+) = adenosylcob(III)inamide-GDP + diphosphate [RHEA:22712]
  adenosylcob(III)inamide + GTP = adenosylcob(III)inamide phosphate + GDP + H(+) [RHEA:15765]
  adenosylcob(III)inamide + ATP = adenosylcob(III)inamide phosphate + ADP + H(+) [RHEA:15769]
Step 7 of 7: adenosylcobinamide-GDP ribazoletransferase (EC 2.7.8.26). Genes: cobS (E7Y31_14640, A0A4S5EKX4)
  alpha-ribazole 5'-phosphate + adenosylcob(III)inamide-GDP = adenosylcob(III)alamin 5'-phosphate + GMP + H(+) [RHEA:23560]
  alpha-ribazole + adenosylcob(III)inamide-GDP = adenosylcob(III)alamin + GMP + H(+) [RHEA:16049]

Not placed at a step:
Other members. Genes: E7Y31_17540 (A0A4S5DZR2), E7Y31_17535 (A0A4S5DZS5), E7Y31_13450 (A0A4S5EP32), cobM (E7Y31_13455, A0A4S5EP50), cbiE (E7Y31_13955, A0A4S5EPK8)

Pathway: adenosylcobalamin biosynthesis (cofactor biosynthesis) in Candidatus Frankia alpina.
